Organism: Centipeda flueggei ATCC 43531. Proteins placed by automatic annotation (unreviewed entries).

Other members. Genes: ald (HMPREF0908_0211, C4V117)

Pathway: L-alanine degradation via dehydrogenase pathway (amino-acid degradation) in Centipeda flueggei ATCC 43531.
